Organism: Corynebacterium cystitidis DSM 20524. Proteins placed by automatic annotation (unreviewed entries).

Other members. Genes: SAMN05661109_01561 (A0A1H9TUQ7)

Pathway: protein glycosylation (protein modification) in Corynebacterium cystitidis DSM 20524.
